GMP biosynthesis in Serendipita indica DSM 11827

Class: Purine metabolism. Proteins placed by automatic annotation (unreviewed entries).

Sub-pathway: GMP from XMP (L-Gln route)
Step 1 of 1: GMP synthase (glutamine-hydrolyzing) (EC 6.3.5.2). Genes: PIIN_04877 (G4TI09)
  XMP + L-glutamine + ATP + H2O = GMP + L-glutamate + AMP + diphosphate + 2 H(+) [RHEA:11680]
